Organism: Photobacterium gaetbulicola Gung47. Proteins placed by automatic annotation (unreviewed entries).

Sub-pathway: AMP from ADP
Step 1 of 1: adenylate kinase (EC 2.7.4.3). Genes: adk (H744_2c1229, A0A0C5WL61)
  AMP + ATP = 2 ADP [RHEA:12973]

Sub-pathway: AMP from adenine
Step 1 of 1: adenine phosphoribosyltransferase (EC 2.4.2.7). Genes: apt (H744_2c1221, A0A0C5WXW2)
  AMP + diphosphate = 5-phospho-alpha-D-ribose 1-diphosphate + adenine [RHEA:16609]

Pathway: AMP biosynthesis via salvage pathway (purine metabolism) in Photobacterium gaetbulicola Gung47.
